# RNA processing > RNA surveillance > mRNA deadenylation-dependent decay > mRNA decapping complex > regulatory component DCP1

Organism: Carica papaya
Source: MapMan bin assignment (PLAZA 5.0)

Genes assigned to this bin (2):
- Cpa.g.sc104.90
- Cpa.g.sc195.21

Identifier: 16.4.2.2.1
Parent bin: RNA processing > RNA surveillance > mRNA deadenylation-dependent decay > mRNA decapping complex
